Organism: Pyrolobus fumarii 1A, genome GCF_000223395.1 (Crenarchaeota); 14 of 46 orthologous groups of one pathway present.

- Cas3, CRISPR-Cas type I system-associated endonuclease/helicase Cas3 (COG1203): PYRFU_RS02210 (WP_014025981.1, 541 aa), PYRFU_RS02530 (WP_014026054.1, 638 aa)
- Cmr4, CRISPR-Cas system type III CMR-effector complex subunit Cmr4, RAMP superfamily Cas7 group (COG1336): PYRFU_RS02280 (WP_014025994.1, 360 aa)
- Cas2, CRISPR/Cas system-associated endoribonuclease Cas2 (COG1343): PYRFU_RS02505 (WP_014026047.1, 96 aa)
- Cas10, CRISPR/Cas system-associated protein Cas10, large subunit of type III CRISPR-Cas systems, contains HD superfamily nuclease domain (COG1353): PYRFU_RS02285 (WP_014025995.1, 1081 aa)
- Cas4, CRISPR/Cas system-associated exonuclease Cas4, RecB family (COG1468): PYRFU_RS02490 (WP_014026042.1, 192 aa), PYRFU_RS02855 (WP_244403890.1, 204 aa)
- Csx1, CRISPR/Cas system-associated protein Csx1, contains CARF domain (COG1517): PYRFU_RS00500 (WP_048191241.1, 440 aa), PYRFU_RS09420 (WP_167827929.1, 518 aa)
- Cas1, CRISPR-Cas system-associated integrase Cas1 (COG1518): PYRFU_RS02510 (WP_052296915.1, 329 aa)
- Cmr6, CRISPR/Cas system CMR subunit Cmr6, Cas7 group, RAMP superfamily (COG1604): PYRFU_RS02270 (WP_048191391.1, 379 aa)
- Cas5, CRISPR/Cas system-associated protein Cas5, RAMP superfamily (COG1688): PYRFU_RS02200 (WP_167827794.1, 269 aa), PYRFU_RS02540 (WP_014026056.1, 309 aa)
- Cas7, CRISPR-Cas system type I effector complex subunit Cas7,  RAMP superfamily (COG1857): PYRFU_RS02195 (WP_014025978.1, 362 aa), PYRFU_RS02545 (WP_014026057.1, 418 aa)
- Cas3, CRISPR/Cas system-associated endonuclease Cas3-HD (COG2254): PYRFU_RS02215 (WP_014025982.1, 299 aa), PYRFU_RS02525 (WP_014026053.1, 296 aa)
- Csa3, CRISPR-associated protein Csa3, CARF domain (COG3415): PYRFU_RS05355 (WP_014026620.1, 162 aa)
- Cas4, CRISPR/Cas system-associated exonuclease Cas4, RecB family (COG4343): PYRFU_RS02515 (WP_014026049.1, 289 aa)
- Cas6a, CRISPR/Cas system endoribonuclease Cas6, RAMP superfamily (COG5551): PYRFU_RS02330 (WP_014026006.1, 287 aa), PYRFU_RS02345 (WP_014026009.1, 295 aa)
Not found in this genome: Csm5 (COG1332), Csm3 (COG1337), Cmr1 (COG1367), Csm2 (COG1421), Csm4 (COG1567), Cas6 (COG1583), Cmr3 (COG1769), Cmr5 (COG3337), Cas9 (COG3513), Cas7 (COG3649), Csm6 (COG4006), Cas10d (COG5930), Cas12a (COG5931), Cas3f (COG5932), Cas5f (COG5933), Cas6e (COG5934), Cas6f (COG5935), Cas7f (COG5936), Cas8a4 (COG5937), Cas8b1 (COG5938), Cas8b2 (COG5939), Cas8b3 (COG5940), Cas8c (COG5941), Cas8e (COG5942), Cas8f (COG5943), Cas8g1 (COG5944), Csb1gr7 (COG5945), Csb5gr5 (COG5946), Csc1gr5 (COG5947), Csc2gr7 (COG5948), Cse2gr11 (COG5949), Csx10gr5 (COG5950)

Pathway or system: CRISPR-Cas system.
